A KEGG organism pathway
Organism: Citrobacter portucalensis (Prokaryotes > Bacteria > Enterobacteria > Citrobacter)
The steps and any description are KEGG's general ones. This genome's genes are matched to them by orthology.

Genes
flgA (FOB25_02530): flagellar basal body P-ring formation protein FlgA [K02386]
flgB (FOB25_02525): flagellar basal body rod protein FlgB [K02387]
flgC (FOB25_02520): flagellar basal body rod protein FlgC [K02388]
flgD (FOB25_02515): flagellar hook assembly protein FlgD [K02389]
FOB25_02510: flagellar hook protein FlgE [K02390]
FOB25_02505: flagellar basal body rod protein FlgF [K02391]
flgG (FOB25_02500): flagellar basal-body rod protein FlgG [K02392]
flgH (FOB25_02495): flagellar basal body L-ring protein FlgH [K02393]
FOB25_02490: flagellar basal body P-ring protein FlgI [K02394]
flgJ (FOB25_02485): flagellar assembly peptidoglycan hydrolase FlgJ [K02395]
flgK (FOB25_02480): flagellar hook-associated protein FlgK [K02396]
flgL (FOB25_02475): flagellar hook-filament junction protein FlgL [K02397]
flgM (FOB25_02535): anti-sigma-28 factor FlgM [K02398]
flgN (FOB25_02540): flagella biosynthesis chaperone FlgN [K02399]
flhA (FOB25_21390): flagellar biosynthesis protein FlhA [K02400]
flhB (FOB25_21385): flagellar type III secretion system protein FlhB [K02401]
flhC (FOB25_21325): flagellar transcriptional regulator FlhC [K02402]
flhD (FOB25_21320): flagellar transcriptional regulator FlhD [K02403]
FOB25_20850: RNA polymerase sigma factor FliA [K02405]
FOB25_20840: flagellin FliC [K02406]
fliD (FOB25_20835): flagellar filament capping protein FliD [K02407]
fliE (FOB25_20800): flagellar hook-basal body complex protein FliE [K02408]
fliF (FOB25_20795): flagellar basal body M-ring protein FliF [K02409]
fliG (FOB25_20790): flagellar motor switch protein FliG [K02410]
fliH (FOB25_20785): flagellar assembly protein FliH [K02411]
fliI (FOB25_20780): flagellum-specific ATP synthase FliI [K02412; EC 7.4.2.8]
fliJ (FOB25_20775): flagella biosynthesis chaperone FliJ [K02413]
fliK (FOB25_20770): flagellar hook length control protein FliK [K02414]
fliL (FOB25_20765): flagellar basal body-associated protein FliL [K02415]
fliM (FOB25_20760): flagellar motor switch protein FliM [K02416]
fliN (FOB25_20755): flagellar motor switch protein FliN [K02417]
fliO (FOB25_20750): flagellar type III secretion system protein FliO [K02418]
fliP (FOB25_20745): flagellar type III secretion system pore protein FliP [K02419]
fliQ (FOB25_20740): flagellar biosynthesis protein FliQ [K02420]
fliR (FOB25_20735): flagellar type III secretion system protein FliR [K02421]
fliS (FOB25_20830): flagellar export chaperone FliS [K02422]
fliT (FOB25_20825): flagella biosynthesis regulatory protein FliT [K02423]
tcyJ (FOB25_20860): cystine ABC transporter substrate-binding protein [K02424]
fliZ (FOB25_20855): flagella biosynthesis regulatory protein FliZ [K02425]
motA (FOB25_21330): flagellar motor stator protein MotA [K02556]
motB (FOB25_21335): flagellar motor protein MotB [K02557]
rpoD (FOB25_14845): RNA polymerase primary sigma factor [K03086]
rpoN (FOB25_13935): RNA polymerase sigma-54 factor [K03092]
flhe (FOB25_21395): flagellar protein FlhE [K03516]

The pathway described above: Flagellar assembly - Citrobacter portucalensis
KEGG pathway cpot02040
Class: Cellular Processes > Cell motility
